Organism: Candidatus Thiothrix singaporensis. Proteins placed by automatic annotation (unreviewed entries).

Member: cytochrome-c oxidase (EC 7.1.1.9). Genes: ccoN (HZT40_03835, A0A7L6AP97), ctaD (HZT40_10215, A0A7L6AS46), ccoN (HZT40_14190, A0A7L6ATZ0)
  4 Fe(II)-[cytochrome c] + O2 + 8 H(+)(in) = 4 Fe(III)-[cytochrome c] + 2 H2O + 4 H(+)(out) [RHEA:11436]
Other members. Genes: ccoP (HZT40_03850, A0A7L6AP56), ccoP (HZT40_14175, A0A7L6ATT8)

Pathway: oxidative phosphorylation (energy metabolism) in Candidatus Thiothrix singaporensis.
